Organism: Actinotignum schaalii CCUG 27420, genome GCF_000724605.1 (Actinomycetota); 1 of 37 orthologous groups of one pathway present.

- MltE, Lytic murein transglycosylase or regulatory protein (may contain LysM/invasin domain), includes type III secretion system proteins IagB/IpgF/YsaH (COG0741): FB03_RS01360 (WP_051278378.1, 164 aa)
Not found in this genome: FlgN (COG3418), LcrH (COG6021), LcrQ (COG6030), SctA (COG6009), SctB (COG6010), SctD (COG6011), SctE (COG5613), SctF (COG6012), SctG (COG3126), SctI (COG6013), SctJ (COG4669), SctK (COG6014), SctL (COG1317), SctN (COG1157), SctO (COG6015), SctP (COG6016), SctQ (COG1886), SctR (COG4790), SctS (COG4794), SctT (COG4791), SctU (COG4792), SctV (COG4789), SctW (COG6017), SycN (COG6023), TyeA (COG6024), YlqH (COG2257), YopE (COG6025), YopH (COG5599), YopM (COG4886), YopP (COG6026), YopR (COG6028), YopT (COG6029), YscB (COG6020), YscE (COG6019), YscG (COG6018), YscX (COG6022)

Pathway or system: Type III secretion system.
